Phenylalanine metabolism - Bacillus weihaiensis
KEGG pathway bwh00360
Organism: Bacillus weihaiensis (Prokaryotes > Bacteria > Bacilli > Bacillus)
Genes are placed on KEGG's reference pathway by orthology. The organism may not use every step.
Class: Metabolism > Amino acid metabolism

Reactions:
(3S)-3-Hydroxyadipyl-CoA => 3-Oxoadipyl-CoA. (3S)-3-Hydroxyadipyl-CoA + NAD+ <=> 3-Oxoadipyl-CoA + NADH + H+ (R06941, EC 1.1.1.157). Catalysed by 3-hydroxybutyryl-CoA dehydrogenase: A9C19_12500, A9C19_00460.
Phenylpyruvate <=> L-Phenylalanine. L-Phenylalanine + 2-Oxoglutarate <=> Phenylpyruvate + L-Glutamate (R00694, EC 2.6.1.9). Catalysed by histidinol-phosphate aminotransferase: A9C19_07535.
D-Phenylalanine <=> Phenylpyruvate. D-Phenylalanine + 2-Oxoglutarate <=> Phenylpyruvate + D-Glutamate (R01582, EC 2.6.1.21). Catalysed by D-alanine transaminase: A9C19_08150.
2-Phenylacetamide => Phenylacetic acid. 2-Phenylacetamide + H2O <=> Phenylacetic acid + Ammonia (R02540, EC 3.5.1.4). Catalysed by amidase: A9C19_01225, A9C19_15410, A9C19_09770.
L-Phenylalanine => 2-Phenylacetamide. L-Phenylalanine + Oxygen <=> 2-Phenylacetamide + CO2 (R00698, EC 1.11.1.21). Catalysed by catalase-peroxidase: A9C19_17060.
